Selenocysteinyl-tRNA(Sec) biosynthesis in Levilactobacillus parabrevis ATCC 53295

Class: Aminoacyl-tRNA biosynthesis. Proteins placed by automatic annotation (unreviewed entries).

Sub-pathway: L-seryl-tRNA(Sec) from L-serine and tRNA(Sec)
Step 1 of 1: serine--tRNA ligase (EC 6.1.1.11). Genes: serS (FD07_GL001082, A0A0R1GQH0)
  tRNA(Sec) + L-serine + ATP = L-seryl-tRNA(Sec) + AMP + diphosphate + H(+) [RHEA:42580]
  tRNA(Ser) + L-serine + ATP = L-seryl-tRNA(Ser) + AMP + diphosphate + H(+) [RHEA:12292]
